Organism: Streptococcus equi subsp. zooepidemicus H70. Proteins placed by automatic annotation (unreviewed entries).

Sub-pathway: (R)-pantoate from 3-methyl-2-oxobutanoate
Step 2 of 2: 2-dehydropantoate 2-reductase (EC 1.1.1.169). Genes: SZO_08630 (C0MEI6)
  (R)-pantoate + NADP(+) = 2-dehydropantoate + NADPH + H(+) [RHEA:16233]

Pathway: (R)-pantothenate biosynthesis (cofactor biosynthesis) in Streptococcus equi subsp. zooepidemicus H70.
